Organism: Paenibacillus glucanolyticus. Proteins placed by automatic annotation (unreviewed entries).

Member: mannonate dehydratase (EC 4.2.1.8). Genes: uxuA (AWU65_08865, A0A163IM27)
  D-mannonate = 2-dehydro-3-deoxy-D-gluconate + H2O [RHEA:20097]
Member: glucuronate isomerase (EC 5.3.1.12). Genes: uxaC (AWU65_26725, A0A163G0Y7), uxaC (AWU65_08855, A0A163ILQ5)
  aldehydo-D-galacturonate = keto-D-tagaturonate [RHEA:27702]
  D-glucuronate = D-fructuronate [RHEA:13049]

Pathway: pentose and glucuronate interconversion (carbohydrate metabolism) in Paenibacillus glucanolyticus.
